Phosphatidylcholine biosynthesis in Pseudocercospora fuligena

Class: Phospholipid metabolism. Proteins placed by automatic annotation (unreviewed entries).

Member: phosphatidylethanolamine N-methyltransferase (EC 2.1.1.17). Genes: HII31_04969 (A0A8H6RLL3)
  a 1,2-diacyl-sn-glycero-3-phosphoethanolamine + S-adenosyl-L-methionine = a 1,2-diacyl-sn-glycero-3-phospho-N-methylethanolamine + S-adenosyl-L-homocysteine + H(+) [RHEA:11164]
Member: phosphatidyl-N-methylethanolamine N-methyltransferase (EC 2.1.1.71). Genes: HII31_04663 (A0A8H6RK89)
  a 1,2-diacyl-sn-glycero-3-phospho-N,N-dimethylethanolamine + S-adenosyl-L-methionine = a 1,2-diacyl-sn-glycero-3-phosphocholine + S-adenosyl-L-homocysteine + H(+) [RHEA:32739]
  a 1,2-diacyl-sn-glycero-3-phospho-N-methylethanolamine + S-adenosyl-L-methionine = a 1,2-diacyl-sn-glycero-3-phospho-N,N-dimethylethanolamine + S-adenosyl-L-homocysteine + H(+) [RHEA:32735]
